Dimethylallyl diphosphate biosynthesis in Phytoactinopolyspora halophila

Class: Isoprenoid biosynthesis. Proteins placed by automatic annotation (unreviewed entries).

Sub-pathway: dimethylallyl diphosphate from (2E)-4-hydroxy-3-methylbutenyl diphosphate
Step 1 of 1: 4-hydroxy-3-methylbut-2-enyl diphosphate reductase (EC 1.17.7.4). Genes: ispH (DPM12_10405, A0A329QUA4)
  isopentenyl diphosphate + 2 oxidized [2Fe-2S]-[ferredoxin] + H2O = (2E)-4-hydroxy-3-methylbut-2-enyl diphosphate + 2 reduced [2Fe-2S]-[ferredoxin] + 2 H(+) [RHEA:24488]
  dimethylallyl diphosphate + 2 oxidized [2Fe-2S]-[ferredoxin] + H2O = (2E)-4-hydroxy-3-methylbut-2-enyl diphosphate + 2 reduced [2Fe-2S]-[ferredoxin] + 2 H(+) [RHEA:24825]
Step 1 of 1: 4-hydroxy-3-methylbut-2-enyl diphosphate reductase (EC 1.17.7.4). Genes: ispH (DPM12_08330, A0A329QTI7)
  dimethylallyl diphosphate + 2 oxidized [2Fe-2S]-[ferredoxin] + H2O = (2E)-4-hydroxy-3-methylbut-2-enyl diphosphate + 2 reduced [2Fe-2S]-[ferredoxin] + 2 H(+) [RHEA:24825]
  isopentenyl diphosphate + 2 oxidized [2Fe-2S]-[ferredoxin] + H2O = (2E)-4-hydroxy-3-methylbut-2-enyl diphosphate + 2 reduced [2Fe-2S]-[ferredoxin] + 2 H(+) [RHEA:24488]

Sub-pathway: dimethylallyl diphosphate from isopentenyl diphosphate
Step 1 of 1: isopentenyl-diphosphate Delta-isomerase (EC 5.3.3.2). Genes: idi (DPM12_19040, A0A329QD95)
  isopentenyl diphosphate = dimethylallyl diphosphate [RHEA:23284]
